Organism: Chenopodium quinoa
Source: MapMan bin assignment (MapMan store resource 546)

Sensing and signalling (8):
aur62007046-ra, aur62016209-ra, aur62018142-ra, aur62019910-ra, aur62025366-ra, aur62028384-ra, aur62039279-ra, aur62041259-ra

Heat (12):
aur62002076-ra, aur62018159-ra, aur62035896-ra, aur62035344-ra, aur62042570-ra, aur62031592-ra, aur62021576-ra, aur62008514-ra, aur62028193-ra, aur62018674-ra, aur62012466-ra, aur62007327-ra

Cold (18):
aur62016997-ra, aur62041930-ra, aur62002093-ra, aur62028211-ra, aur62021242-ra, aur62016036-ra, aur62013061-ra, aur62010069-ra, aur62019533-ra, aur62017297-ra, aur62034764-ra, aur62041687-ra, aur62009524-ra, aur62010658-ra, aur62035473-ra, aur62026299-ra, aur62029473-ra, aur62036104-ra

MapMan bin: External stimuli response > temperature
Identifier: 26.4
Parent bin: External stimuli response
Child terms with annotated genes: External stimuli response > temperature > sensing and signalling (8); External stimuli response > temperature > heat response (12); External stimuli response > temperature > cold response (18)
